Organism: Zea mays CML52
Source: MaizeGDB_E2P2_CML52 E2P2 pathway table (computationally predicted pathway/genome database)

Reaction steps:
1. a phosphatidylcholine + a 1,2-diacyl-sn-glycerol => a 1,2-diacyl-sn-glycerol + a phosphatidylcholine (EC 2.7.8)
   no enzyme is linked to this step in the database
2. a phosphatidylcholine + CMP + H+ => a 1,2-diacyl-sn-glycerol + CDP-choline (EC 2.7.8.2)
   enzyme: diacylglycerol cholinephosphotransferase, encoded by Zm00019ab220070, Zm00019ab265960, Zm00019ab267940, Zm00019ab373240

Genes (4): Zm00019ab220070, Zm00019ab265960, Zm00019ab267940, Zm00019ab373240

This is the pathway diacylglycerol biosynthesis (PUFA enrichment in oilseed)

Identifier: PWY-6804
Pathway class: Fatty Acid and Lipid Biosynthesis
Linked pathways: a phosphatidylcholine -> phospholipid desaturation; a 1,2-diacyl-sn-glycerol -> diacylglycerol and triacylglycerol biosynthesis
Evidence in the reference record: experimental
References: PMID 19833868

Summary (from the reference record of this pathway):
Triacyglycerols (TAG) from vegetable oils are a major source of essential fatty acids in human diet, namely polyunsaturated fatty acids (PUFA) linoleate (18:2) and linolenate (18:3). In oilseeds, TAG is synthesized via the Kennedy pathway, where the precursor diacylglycerol (DAG) is de novo synthesized from glycerol-3-phosphate. In addition to the Kennedy pathway, there are several other paths supplying DAG for TAG biosynthesis during seed development in plants [PMID 19329563]. Since further desaturation of 18:1 to form 18:2 and 18:3 occurs mainly in phosphatidylcholine (PC, see phospholipid desaturation), together, these alternative paths in converting PC to DAG can provide enrichment of the PUFA content in TAG. 1) reverse reaction of CDP-choline:1,2-diacylglycerol cholinephosphotransferase (CPT, 2.7.8.2) Radio tracer studies using microsomes isolated from developing safflower cotyledons indicated that CPT catalyzes a reversible exchange of diacylglycerol moieties between pools of PC and DAG. The maximum activity of CPT coincides with the maximum rate of accumulation of PC and TAG. It is very plausible that the releasing of PUFA-contained DAG from PC, catalyzed by the reverse activity of CPT, may contribute to the enrichment of PUFA in TAG. 2) phosphatidylcholine:diacylglycerol cholinephosphotransferase A novel enzyme was recently isolated from Arabidopsis [PMID 19833868]. The Arabidopsis phosphatidylcholine:diacylglycerol cholinephosphotransferase, encoded by ROD1, catalyzes the transfer of phosphocholine head group from PC to DAG. The interconversion of PC and DAG catalyzed by ROD1 provides a major route through which 18:1 (in DAG) enters PC for further desaturation, and in turn the PUFAs 18:2 and 18:3 (in PC) re-enter to the DAG pool for TAG biosynthesis. Arabidopsis ROD1 mutants had a 40% reduction of 18:2 and 18:3 in the seed TAG. It was postulated that a phospholipase C (3.1.4.3) activity may also generate DAG for TAG synthesis. However no such activity has been reported in developing seeds [PMID 19329563]. Besides the paths depicted here, an acyl editing mechanism also exists that can further enrich PUFA in oilseed TAG [PMID 19329563].
